EMBL GEMs Flexilinea flocculi TC1: Methionine Metabolism
Organism: Flexilinea flocculi TC1
14 reactions and 12 genes.
The model file names no subsystems; reactions are grouped by the subsystem or pathway that their identifiers have in BiGG, VMH, KEGG or MetaCyc, so a group may be only a fragment of its pathway.

reaction | equation | compartment | EC | gene rule | PMID
AHCi: Adenosylhomocysteinase | S-Adenosyl-L-homocysteine + H2O <=> Adenosine + L-Homocysteine | cytosol | 3.3.1.1 | WP_062283601.1 | -
CYSTS: Cystathionine beta synthase | L-Homocysteine + L-Serine => L-Cystathionine + H2O | cytosol | 4.2.1.22 | WP_062278850.1 | -
CYSTL: Cystathionine b-lyase | L-Cystathionine + H2O => L-Homocysteine + Ammonium + Pyruvate | cytosol | 4.4.1.8 | WP_062281743.1 or WP_082174650.1 | -
METS: Methionine synthase | 5-Methyltetrahydrofolate + L-Homocysteine => H+ + L-Methionine + 5,6,7,8-Tetrahydrofolate | cytosol | 2.1.1.13 | WP_062277276.1 or WP_062277278.1 or WP_062279771.1 or WP_062282001.1 | -
METAT: Methionine adenosyltransferase | ATP + H2O + L-Methionine => S-Adenosyl-L-methionine + Phosphate + Diphosphate | cytosol | 2.5.1.6 | WP_082174621.1 | -
METOX1s: Methionine oxidation (spontaneous) | Hydrogen peroxide + L-Methionine => H2O + L-Methionine Sulfoxide | cytosol | - | none (spontaneous) | -
METSOXR1: L-methionine-S-oxide reductase | L-Methionine Sulfoxide + Reduced thioredoxin => H2O + L-Methionine + Oxidized thioredoxin | cytosol | 1.8.4.14 | WP_062278397.1 | -
METOX2s: Methionine oxidation 2 (spontaneous) | Hydrogen peroxide + L-Methionine => H2O + L-methionine-R-sulfoxide | cytosol | - | none (spontaneous) | -
METSOXR2: L-methionine-R-sulfoxide reductase | L-methionine-R-sulfoxide + Reduced thioredoxin => H2O + L-Methionine + Oxidized thioredoxin | cytosol | 1.8.4.14 | WP_062278397.1 | -
HSERTA: Homoserine O trans acetylase | Acetyl-CoA + L-Homoserine <=> Coenzyme A + O Acetyl L homoserine | cytosol | 2.3.1.31 | WP_062279731.1 or WP_062279733.1 | -
AHSERL2: O acetylhomoserine  thiol  lyase | Hydrogen sulfide + O Acetyl L homoserine => Acetate + H+ + L-Homocysteine | cytosol | 2.5.1.49 | WP_062279731.1 | -
HSST: Homoserine O-succinyltransferase | L-Homoserine + Succinyl-CoA => Coenzyme A + O-Succinyl-L-homoserine | cytosol | 2.3.1.46 | WP_062279733.1 | -
SHSL1: O-succinylhomoserine lyase (L-cysteine) | L-Cysteine + O-Succinyl-L-homoserine => L-Cystathionine + H+ + Succinate | cytosol | 2.5.1.48 | WP_062279731.1 | -
SHSL2r: O-succinylhomoserine lyase (H2S) | Hydrogen sulfide + O-Succinyl-L-homoserine => H+ + L-Homocysteine + Succinate | cytosol | 2.5.1.48 | WP_062279731.1 | -

Genes: WP_062283601.1, WP_062279731.1, WP_062281743.1, WP_082174650.1, WP_062278850.1, WP_062279733.1, WP_082174621.1, WP_062277276.1, WP_062277278.1, WP_062279771.1, WP_062282001.1, WP_062278397.1